Vesicle trafficking > ER export trafficking > protein cargo receptor activities > P24 GPI-anchor protein cargo receptor complex > component p24-beta
Petunia axillaris, MapMan bin assignment (PLAZA 5.0)

Identifier: 22.1.2.1.1
Parent bin: Vesicle trafficking > ER export trafficking > protein cargo receptor activities > P24 GPI-anchor protein cargo receptor complex

Genes assigned to this bin (6):
Peaxi162Scf00006g00414, Peaxi162Scf00047g02028, Peaxi162Scf00139g01219, Peaxi162Scf00316g00339, Peaxi162Scf00467g00017, Peaxi162Scf00802g00030
